Pathway: Inositol phosphate metabolism - Edaphobacter albus
KEGG pathway edg00562
Organism: Edaphobacter albus (Prokaryotes > Bacteria > Acidobacteriota > Edaphobacter)
Projected from a reference pathway through KEGG orthologs, so not all of it need apply to this organism.
Class: Metabolism > Carbohydrate metabolism

Reactions
  1D-myo-Inositol 3-phosphate => myo-Inositol. 1D-myo-Inositol 3-phosphate + H2O <=> myo-Inositol + Orthophosphate (R01187, EC 3.1.3.25). Catalysed by myo-inositol-1(or 4)-monophosphatase: H7846_13825.
  1-Phosphatidyl-D-myo-inositol => Inositol 1-phosphate. 1-Phosphatidyl-D-myo-inositol + H2O <=> Inositol 1-phosphate + 1,2-Diacyl-sn-glycerol (R03332, EC 3.1.4.3). Catalysed by phospholipase C: H7846_03260.
  Inositol 1-phosphate => myo-Inositol. Inositol 1-phosphate + H2O <=> myo-Inositol + Orthophosphate (R01185, EC 3.1.3.25). Catalysed by myo-inositol-1(or 4)-monophosphatase: H7846_13825.
  myo-Inositol 4-phosphate => myo-Inositol. myo-Inositol 4-phosphate + H2O <=> myo-Inositol + Orthophosphate (R01186, EC 3.1.3.25). Catalysed by myo-inositol-1(or 4)-monophosphatase: H7846_13825.
  D-Glucose 6-phosphate <=> 1D-myo-Inositol 3-phosphate (R07324, EC 5.5.1.4). Catalysed by myo-inositol-1-phosphate synthase: H7846_10075.
